Butanoate metabolism in Advenella kashmirensis (strain DSM 17095 / LMG 22695 / WT001)
Subsystem of Path2Models BMID000000142656, a genome-scale metabolic model of Advenella kashmirensis (strain DSM 17095 / LMG 22695 / WT001). It holds 23 reactions and 44 genes.
The model assigns no subsystems; reactions are grouped by the KEGG pathway of their KEGG reaction, so a group may be only a fragment of its pathway. Arrows are two-way because the pipeline did not curate directions.

1. Butanoyl-CoA:oxygen 2-oxidoreductase (MNXR54960_i), EC 1.3.3.6, 1.3.8.1, 1.3.8.7, 1.3.99.-, 1.3.99.2, 1.3.99.3
   H(+) + crotonoyl-CoA(4-) + FADH2 ⇌ H(+) + butanoyl-CoA + FAD  (intracellular)
   Genes: TKWG_10035

2. Butanoyl-CoA:(acceptor) 2,3-oxidoreductase (MNXR410_i), EC 1.3.1.44, 1.3.8.1, 1.3.99.2
   H(+) + NADH(2-) + crotonoyl-CoA(4-) ⇌ butanoyl-CoA + NAD(+)  (intracellular)
   Genes: TKWG_10035

3. (S)-3-Hydroxybutanoyl-CoA:NAD+ oxidoreductase (MNXR2899_i), EC 1.1.1.157, 1.1.1.211, 1.1.1.35
   H(+) + NADH(2-) + acetoacetyl-CoA(4-) ⇌ (S)-3-hydroxybutanoyl-CoA(4-) + NAD(+)  (intracellular)
   Genes: TKWG_10020 or TKWG_17450 or TKWG_00430

4. (S)-3-Hydroxybutanoyl-CoA hydro-lyase (MNXR1863_i), EC 4.2.1.-, 4.2.1.116, 4.2.1.17, 4.2.1.55
   H2O + crotonoyl-CoA(4-) ⇌ (S)-3-hydroxybutanoyl-CoA(4-)  (intracellular)
   Genes: TKWG_01905 or TKWG_04795 or TKWG_10020

5. (S)-3-Hydroxybutanoyl-CoA 3-epimerase (MNXR6494_i), EC 5.1.2.3
   (R)-3-hydroxybutanoyl-CoA(4-) ⇌ (S)-3-hydroxybutanoyl-CoA(4-)  (intracellular)
   Genes: TKWG_10020

6. (S)-3-Hydroxybutanoyl-CoA:NADP+ oxidoreductase (MNXR5688_i), EC 1.1.1.157, 1.1.1.35
   H(+) + acetoacetyl-CoA(4-) + NADPH ⇌ (S)-3-hydroxybutanoyl-CoA(4-) + NADP(+)  (intracellular)
   Genes: TKWG_00430 or TKWG_10020 or TKWG_17450

7. Succinate-semialdehyde:NADP+ oxidoreductase (MNXR4910_i), EC 1.2.1.16, 1.2.1.79
   2 H(+) + succinate(2-) + NADPH ⇌ 4-oxobutanoate + H2O + NADP(+)  (intracellular)
   Genes: TKWG_07460 or TKWG_23620 or TKWG_24295

8. (R)-3-Hydroxybutanoyl-CoA:NADP+ oxidoreductase (MNXR11014_i), EC 1.1.1.36
   H(+) + acetoacetyl-CoA(4-) + NADPH ⇌ (R)-3-hydroxybutanoyl-CoA(4-) + NADP(+)  (intracellular)
   Genes: TKWG_16415

9. R04254 (MNXR36007_i), EC 2.3.1.-
   CoA + poly(3-hydroxybutyrate) ⇌ (R)-3-hydroxybutanoyl-CoA(4-)  (intracellular)
   Genes: TKWG_16420

10. Succinate-semialdehyde:NAD+ oxidoreductase (MNXR4909_i), EC 1.2.1.16, 1.2.1.24
   2 H(+) + NADH(2-) + succinate(2-) ⇌ 4-oxobutanoate + H2O + NAD(+)  (intracellular)
   Genes: TKWG_07460 or TKWG_23620 or TKWG_24295

11. (R)-3-Hydroxybutanoate:NAD+ oxidoreductase (MNXR943_i), EC 1.1.1.30
   (R)-3-hydroxybutanoate + NAD(+) ⇌ H(+) + NADH(2-) + acetoacetate  (intracellular)
   Genes: TKWG_04320

12. (S)-3-hydroxy-3-methylglutaryl-CoA acetoacetate-lyase (acetyl-CoA-forming) (MNXR2984_i), EC 4.1.3.4
   acetoacetate + acetyl-CoA(4-) ⇌ (3S)-3-hydroxy-3-methylglutaryl-CoA(5-)  (intracellular)
   Genes: TKWG_04595 or TKWG_14050

13. succinyl-CoA:acetoacetate CoA-transferase (MNXR3946_i), EC 2.8.3.5
   acetoacetate + succinyl-CoA(5-) ⇌ acetoacetyl-CoA(4-) + succinate(2-)  (intracellular)
   Genes: TKWG_10085 or TKWG_10090

14. Acetyl-CoA:acetyl-CoA C-acetyltransferase (MNXR341_i), EC 2.3.1.16, 2.3.1.9
   CoA + acetoacetyl-CoA(4-) ⇌ 2 acetyl-CoA(4-)  (intracellular)
   Genes: TKWG_02155 or TKWG_10030 or TKWG_12160 or TKWG_13005 or TKWG_17440

15. (E)-Glutaconate CoA-transferase (MNXR59581_i), EC 2.8.3.12
   H(+) + 2-hydroxyglutarate(2-) + acetyl-CoA(4-) ⇌ acetate + 2-Hydroxyglutaryl-CoA  (intracellular)
   Genes: TKWG_23265 or TKWG_23270

16. Acetyl-CoA:formate C-acetyltransferase (MNXR4175_i), EC 1.97.1.4, 2.3.1.54
   CoA + pyruvate ⇌ acetyl-CoA(4-) + formate  (intracellular)
   Genes: TKWG_02475 or TKWG_11495 or TKWG_11505 or TKWG_11515 or TKWG_16520

17. pyruvate:ferredoxin 2-oxidoreductase (CoA-acetylating) (MNXR56605_i), EC 1.2.7.-, 1.2.7.1
   H(+) + CO(2) + reduced ferredoxin + acetyl-CoA(4-) ⇌ CoA + oxidized ferredoxin + pyruvate  (intracellular)
   Genes: TKWG_02475 or TKWG_11495 or TKWG_11505 or TKWG_11515 or TKWG_16520

18. 4-aminobutyrate transaminase (pyruvate dependent) (MNXR22781_i), EC 2.6.1.-, 2.6.1.96
   4-oxobutanoate + L-alanine zwitterion ⇌ 4-aminobutanoate + pyruvate  (intracellular)
   Genes: TKWG_24240

19. 4-aminobutanoate:2-oxoglutarate aminotransferase (MNXR30569_i), EC 2.6.1.19
   4-oxobutanoate + L-glutamate ⇌ 4-aminobutanoate + 2-oxoglutarate  (intracellular)
   Genes: TKWG_24240

20. pyruvate:pyruvate acetaldehydetransferase (decarboxylating) (MNXR392_i), EC 2.2.1.6, 4.1.3.18
   H(+) + 2 pyruvate ⇌ CO(2) + 2-acetyllactate  (intracellular)
   Genes: TKWG_00220 or TKWG_01975 or TKWG_04850 or TKWG_09205 or TKWG_17600 or TKWG_19440

21. (R)-Malate:NAD+ oxidoreductase (decarboxylating) (MNXR3382_i), EC 1.1.1.83
   (R)-malate(2-) + NAD(+) ⇌ NADH(2-) + CO(2) + pyruvate  (intracellular)
   Genes: TKWG_01570 or TKWG_04115

22. Succinate:ubiquinone oxidoreductase (MNXR35686_i), EC 1.3.5.1
   succinate(2-) + Ubiquinone ⇌ Ubiquinol + fumarate(2-)  (intracellular)
   Genes: TKWG_02760 or TKWG_16575 or TKWG_16580 or TKWG_16585 or TKWG_16590

23. Maleate cis-trans-isomerase (MNXR3385_i), EC 5.2.1.1
   fumarate(2-) ⇌ maleate(2-)  (intracellular)
   Genes: TKWG_00715 or TKWG_22115